Myo-inositol biosynthesis in Eurypyga helias

Class: Polyol metabolism. Proteins placed by automatic annotation (unreviewed entries).

Sub-pathway: myo-inositol from D-glucose 6-phosphate
Step 2 of 2: inositol-phosphate phosphatase (EC 3.1.3.25); D-galactose 1-phosphate phosphatase (EC 3.1.3.94). Genes: N326_01191 (A0A093IHW7)
  a myo-inositol phosphate + H2O = myo-inositol + phosphate [RHEA:24056]
  1D-myo-inositol 4-phosphate + H2O = myo-inositol + phosphate [RHEA:30735]
  1D-myo-inositol 6-phosphate + H2O = myo-inositol + phosphate [RHEA:44160]
  1D-myo-inositol 1-phosphate + H2O = myo-inositol + phosphate [RHEA:27670]
  alpha-D-glucose 1-phosphate + H2O = D-glucose + phosphate [RHEA:19933]
  1D-myo-inositol 2-phosphate + H2O = myo-inositol + phosphate [RHEA:44152]
  glycerol 2-phosphate + H2O = glycerol + phosphate [RHEA:13105]
  adenosine 2'-phosphate + H2O = adenosine + phosphate [RHEA:37343]
  1D-myo-inositol 3-phosphate + H2O = myo-inositol + phosphate [RHEA:30739]
  1D-myo-inositol 5-phosphate + H2O = myo-inositol + phosphate [RHEA:44156]
  alpha-D-galactose 1-phosphate + H2O = D-galactose + phosphate [RHEA:29315]
  beta-D-fructose 1-phosphate + H2O = D-fructose + phosphate [RHEA:35603]
  scyllo-inositol 1-phosphate + H2O = scyllo-inositol + phosphate [RHEA:82131]
  D-glucose 6-phosphate + H2O = D-glucose + phosphate [RHEA:16689]
